A KEGG organism pathway
Organism: Bergeyella porcorum (Prokaryotes > Bacteria > Bacteroidota > Bergeyella)
The steps and any description are KEGG's general ones. This genome's genes are matched to them by orthology.

Genes
BPO_0992: phosphopyruvate hydratase [K01689; EC 4.2.1.11]
BPO_0307: polyribonucleotide nucleotidyltransferase [K00962; EC 2.7.7.8]
rhlE (BPO_0184): DEAD/DEAH box helicase [K11927; EC 5.6.2.7]
BPO_1416: ribonuclease R [K12573; EC 3.1.13.1]
BPO_0619: DEAD/DEAH box helicase [K05592; EC 5.6.2.7]
recQ (BPO_2042): recombinase RecQ [K03654; EC 5.6.2.4]
recQ (BPO_0008): ATP-dependent DNA helicase RecQ [K03654; EC 5.6.2.4]
rny (BPO_0762): ribonuclease Y [K18682; EC 3.1.-.-]
pfkA (BPO_2097): 6-phosphofructokinase [K00850; EC 2.7.1.11]
dnaK (BPO_0573): molecular chaperone DnaK [K04043]
groEL (BPO_0566): molecular chaperone GroEL [K04077; EC 5.6.1.7]
ppk (BPO_0569): polyphosphate kinase 1 [K00937; EC 2.7.4.1]
ppk2 (BPO_1593): polyphosphate kinase 2 [K22468; EC 2.7.4.34]
BPO_2379: tRNA nucleotidyltransferase [K00970; EC 2.7.7.19]

Name of this pathway: RNA degradation - Bergeyella porcorum
KEGG pathway bpor03018
Class: Genetic Information Processing > Folding, sorting and degradation
